# Vesicle trafficking > post-Golgi trafficking > clathrin coated vesicle (CCV) machinery > AP-1 trans-Golgi network cargo adaptor complex > large subunit beta (AP1/2B)

Organism: Solanum lycopersicum
Source: MapMan bin assignment (PLAZA 5.0)

Genes assigned to this bin (1):
- LOC101252011 (beta-adaptin-like protein C)

Identifier: 22.3.1.2.2
Parent bin: Vesicle trafficking > post-Golgi trafficking > clathrin coated vesicle (CCV) machinery > AP-1 trans-Golgi network cargo adaptor complex
